MapMan bin: Carbohydrate metabolism > starch metabolism > biosynthesis > starch synthase activities > starch synthase (SSI)
Species: Quercus lobata
Database: MapMan bin assignment (PLAZA 5.0)
Identifier: 3.2.2.4.1
Parent bin: Carbohydrate metabolism > starch metabolism > biosynthesis > starch synthase activities

Genes assigned to this bin (1):
- QL09p008723
